Pyrimidine salvage in Kaistia 32K

Genome GCF_016629525.1 (Alphaproteobacteria); 8 of 11 orthologous groups present.

- Cdd, Cytidine deaminase (COG0295; EC 3.5.4.5): K32_RS02620 (WP_201402528.1, 323 aa), K32_RS23085 (WP_201401733.1, 145 aa)
  (1) cytidine + H2O + H(+) = uridine + NH4(+). (2) 2'-deoxycytidine + H2O + H(+) = 2'-deoxyuridine + NH4(+)
- SsnA, Cytosine deaminase (COG0402; EC 3.5.4.1): K32_RS01600 (WP_201402348.1, 429 aa), K32_RS03280 (WP_201402651.1, 397 aa), K32_RS04640 (WP_201402911.1, 429 aa), K32_RS10465 (WP_201403948.1, 498 aa), K32_RS15495 (WP_201404516.1, 398 aa), K32_RS18100 (WP_201400854.1, 437 aa), K32_RS18125 (WP_201400858.1, 460 aa), K32_RS19960 (WP_201401184.1, 452 aa), K32_RS23405 (WP_201401789.1, 450 aa)
  cytosine + H2O + H(+) = uracil + NH4(+)
- Upp, Uracil phosphoribosyltransferase (COG0035; EC 2.4.2.9): K32_RS23715 (WP_201404648.1, 209 aa)
  UMP + diphosphate = 5-phospho-alpha-D-ribose 1-diphosphate + uracil
- DeoA, Thymidine phosphorylase (COG0213; EC 2.4.2.4): K32_RS23095 (WP_201401734.1, 436 aa)
  thymidine + phosphate = 2-deoxy-alpha-D-ribose 1-phosphate + thymine
- NrdB, Ribonucleotide reductase beta subunit (COG0208; EC 1.17.4.1): K32_RS20085 (WP_201401208.1, 373 aa)
  a 2'-deoxyribonucleoside 5'-diphosphate + [thioredoxin]-disulfide + H2O = a ribonucleoside 5'-diphosphate + [thioredoxin]-dithiol
- NrdA, Ribonucleotide reductase alpha subunit (COG0209; EC 1.17.4.1): K32_RS08235 (WP_201403552.1, 1231 aa), K32_RS20090 (WP_201401209.1, 986 aa)
  a 2'-deoxyribonucleoside 5'-diphosphate + [thioredoxin]-disulfide + H2O = a ribonucleoside 5'-diphosphate + [thioredoxin]-dithiol
- Udp, Uridine phosphorylase (COG2820; EC 2.4.2.3): K32_RS20500 (WP_201401287.1, 260 aa)
  uridine + phosphate = alpha-D-ribose 1-phosphate + uracil
- URH1, Pyrimidine-specific ribonucleoside hydrolase (COG1957; EC 3.2.2.8): K32_RS00210 (WP_201402093.1, 317 aa), K32_RS01690 (WP_201402363.1, 337 aa), K32_RS01695 (WP_201402364.1, 317 aa), K32_RS04265 (WP_201402837.1, 308 aa), K32_RS23820 (WP_244669729.1, 319 aa), K32_RS24815 (WP_201402042.1, 332 aa)
  a pyrimidine ribonucleoside + H2O = a pyrimidine nucleobase + D-ribose
Not found in this genome: PyrR (COG2065), Udk (COG0572), Tdk (COG1435)
